Protein homeostasis > autophagy > phagophore expansion > membrane shuttling > ATG9-2-18 membrane-recruiting complex
Carpinus fangiana, MapMan bin assignment (PLAZA 5.0)

Identifier: 19.3.3.5.1
Parent bin: Protein homeostasis > autophagy > phagophore expansion > membrane shuttling
Child terms with annotated genes: Protein homeostasis > autophagy > phagophore expansion > membrane shuttling > ATG9-2-18 membrane-recruiting complex > component ATG9 (1); Protein homeostasis > autophagy > phagophore expansion > membrane shuttling > ATG9-2-18 membrane-recruiting complex > component ATG18 (5)

Protein homeostasis > autophagy > phagophore expansion > membrane shuttling > ATG9-2-18 membrane-recruiting complex > component ATG9 (1):
- Cfa025050

Protein homeostasis > autophagy > phagophore expansion > membrane shuttling > ATG9-2-18 membrane-recruiting complex > component ATG18 (5):
Cfa020764 Cfa006525 Cfa005974 Cfa005975 Cfa001182
